One subsystem of EMBL GEMs Streptosporangium subroseum CGMCC 4 2132, a genome-scale metabolic model of Streptosporangium subroseum CGMCC 4 2132: 3 reactions and 4 genes.
The model file names no subsystems; reactions are grouped by the subsystem or pathway that their identifiers have in BiGG, VMH, KEGG or MetaCyc, so a group may be only a fragment of its pathway.

- H2O + Cellobiose -> 2 D-Glucose in the cytosol. Beta-glucosidase (EC 3.2.1.74), encoded by WP_089206876.1 or WP_089207574.1.
- H2O + Maltose -> 2 D-Glucose in the cytosol. Alpha glucosidase (EC 3.2.1.20), encoded by WP_089212098.1.
- Maltose + Phosphate -> D-Glucose + Beta D Glucose 1 phosphate in the cytosol. Maltose phosphorylase (EC 2.4.1.8), encoded by WP_089213646.1.

Genes: WP_089206876.1, WP_089207574.1, WP_089212098.1, WP_089213646.1

Subsystem: Starch and sucrose metabolism